Target: Tbx6
Organism: Rattus norvegicus (translated from human by orthology)
Evidence: text mining, prediction, high-throughput screens or automatic expansion of pathway diagrams; not curated as such by hand
Identifier: D3ZJK7
Protein name: T-box transcription factor TBX6

Text-mined or predicted regulation:
A6HDD5 induces transcription of Tbx6 [ExTRI; PMID 17584735]
A6I1X6 induces transcription of Tbx6 [ExTRI; PMID 17584735]
A6J1K2 induces transcription of Tbx6 [ExTRI; PMID 17584735]
Gata4 (Transcription factor GATA-4) induces transcription of Tbx6 [ExTRI; PMID 17584735]
Pitx2 (Pituitary homeobox 2) represses transcription of Tbx6 [GEREDB; PMID 20129917]
Smad4 (SMAD family member 4) induces transcription of Tbx6 [IntAct, DoRothEA confidence D; PMID 19736317]
Smad6 induces transcription of Tbx6 [GEREDB; PMID 19561075]
Tbx6 (T-box transcription factor TBX6) induces transcription of Tbx6 [ExTRI; PMID 12826660]
Transcription factors without a cited paper, each regulates transcription of Tbx6: A0A8I5ZMQ8 [ENCODE-proximal, PAZAR, DoRothEA confidence D]; A6IQQ6, E2f5, Tfdp1, Zfp644 [ReMap, DoRothEA confidence D]; Esr1, Ets1, Foxa1, Hnf4a, Tfap2c [PAZAR, DoRothEA confidence D]; Rad21, Six5 [ENCODE-proximal]